CA1P biosynthesis

Organism: Coccomyxa subellipsoidea C-169
Source: CsubellipsoideaCyc 1.0 (computationally predicted pathway/genome database)

Identifier: PWYQT-4433
Synonyms: 2-carboxy-D-arabinitol 1-phosphate biosynthesis
Pathway class: Sugar Derivative Biosynthesis
Evidence: computational

Summary:
Supporting evidence for this pathway in Coccomyxa subellipsoidea C-169: This pathway is on the list of Accept-If-Predicted Pathways, which includes pathways that are present widely throughout the plant kingdom. 

Summary from MetaCyc:

Steps:
1. fructose 1,6-bisphosphate => hamamelose-2^1,5-bisphosphate (RXNQT-4146)
   no enzyme is linked to this step in the database
2. hamamelose-2^1,5-bisphosphate + 2 H2O => hamamelose + 2 phosphate (RXNQT-4147)
   no enzyme is linked to this step in the database
3. hamamelose => 2-carboxy-D-arabinitol (RXNQT-4148)
   no enzyme is linked to this step in the database
4. H2O + 2-carboxy-D-arabinitol 1-phosphate => phosphate + 2-carboxy-D-arabinitol (EC 3.1.3.63; 2-CARBOXY-D-ARABINITOL-1-PHOSPHATASE-RXN)
   enzyme: 2-carboxy-D-arabinitol-1-phosphatase, encoded by 28443, 14103; evidence: computational

Genes (2): 28443, 14103
